EMBL GEMs Actinoalloteichus hoggarensis DSM 45943: Methylglyoxal Metabolism
Organism: Actinoalloteichus hoggarensis DSM 45943
4 reactions and 6 genes.
The model file names no subsystems; reactions are grouped by the subsystem or pathway that their identifiers have in BiGG, VMH, KEGG or MetaCyc, so a group may be only a fragment of its pathway.

- H2O + (R)-S-Lactoylglutathione → Reduced glutathione + H+ + D-Lactate in the cytosol. Hydroxyacylglutathione hydrolase (EC 3.1.2.6), encoded by WP_093942594.1.
- H+ + D-Lactaldehyde + NADH ⇌ (R)-Propane-1,2-diol + NAD+ in the cytosol. Lacaldehyde reductase (R-propane-1,2-diol forming) (EC 1.1.1.77), encoded by WP_093941710.1.
- Dihydroxyacetone phosphate → Methylglyoxal + Phosphate in the cytosol. Methylglyoxal synthase (EC 4.2.3.3), spontaneous (no gene).
- H+ + Methylglyoxal + NADPH → Acetol + NADP+ in the cytosol. Aldose reductase (methylglyoxal) (EC 1.1.1.-), encoded by WP_093939803.1 or WP_093940020.1 or WP_093942378.1 or WP_093942527.1.

Genes: WP_093939803.1, WP_093940020.1, WP_093942378.1, WP_093942527.1, WP_093942594.1, WP_093941710.1